Pathway: Xylene degradation - Mycobacterium heckeshornense
KEGG pathway mhek00622
Organism: Mycobacterium heckeshornense (Prokaryotes > Bacteria > Actinomycetota > Mycobacterium)
Projected from a reference pathway through KEGG orthologs, so not all of it need apply to this organism.
Class: Metabolism > Xenobiotics biodegradation and metabolism

[Reactions]
  2-Hydroxy-2,4-pentadienoate => 4-Hydroxy-2-oxopentanoate. 2-Hydroxy-2,4-pentadienoate + H2O <=> 4-Hydroxy-2-oxopentanoate (R02601, EC 4.2.1.80). Catalysed by 2-keto-4-pentenoate hydratase: hsaE (JMUB5695_00512).
  4-Hydroxy-2-oxopentanoate => Pyruvate + Acetaldehyde. Acetaldehyde + Pyruvate <=> 4-Hydroxy-2-oxopentanoate (R00750, EC 4.1.3.39). Catalysed by 4-hydroxy 2-oxovalerate aldolase: JMUB5695_00514.
  Acetaldehyde <=> Acetyl-CoA. Acetaldehyde + CoA + NAD+ <=> Acetyl-CoA + NADH + H+ (R00228, EC 1.2.1.10). Catalysed by acetaldehyde dehydrogenase: mhpF (JMUB5695_00513).
